One subsystem of EMBL GEMs Actinopolymorpha singaporensis DSM 22024, a genome-scale metabolic model of Actinopolymorpha singaporensis DSM 22024: 30 reactions and 30 genes.
The model file names no subsystems; reactions are grouped by the subsystem or pathway that their identifiers have in BiGG, VMH, KEGG or MetaCyc, so a group may be only a fragment of its pathway.

1. Acetylornithine deacetylase, EC 3.5.1.16
   N2-Acetyl-L-ornithine + H2O → Acetate + Ornithine  (cytosol)
   Genes: WP_092655704.1 or WP_092657884.1

2. Ornithine carbamoyltransferase, EC 2.1.3.3
   Carbamoyl phosphate + Ornithine ⇌ L-Citrulline + H+ + Phosphate  (cytosol)
   Genes: WP_092655437.1

3. Argininosuccinate synthase, EC 6.3.4.5
   L-Aspartate + ATP + L-Citrulline → AMP + N(omega)-(L-Arginino)succinate + H+ + Diphosphate  (cytosol)
   Genes: WP_092655435.1

4. Argininosuccinate lyase, EC 4.3.2.1
   N(omega)-(L-Arginino)succinate ⇌ L-Arginine + Fumarate  (cytosol)
   Genes: WP_092655433.1

5. Arginine decarboxylase, EC 4.1.1.19
   L-Arginine + H+ → Agmatine + CO2  (cytosol)
   Genes: WP_092653140.1

6. Agmatinase, EC 3.5.3.11
   Agmatine + H2O → Putrescine + Urea  (cytosol)
   Genes: WP_092658026.1

7. Putrescine Transaminase, EC 2.6.1.82
   2-Oxoglutarate + Putrescine → 4-Aminobutanal + L-Glutamate  (cytosol)

8. Aminobutyraldehyde dehydrogenase, EC 1.2.1.3
   4-Aminobutanal + H2O + Nicotinamide adenine dinucleotide → 4-Aminobutanoate + 2 H+ + Nicotinamide adenine dinucleotide - reduced  (cytosol)
   Genes: WP_092654022.1

9. 4-aminobutyrate transaminase, EC 2.6.1.19
   4-Aminobutanoate + 2-Oxoglutarate → L-Glutamate + Succinic semialdehyde  (cytosol)
   Genes: WP_092654605.1

10. N-acetylglutamate synthase, EC 2.3.1.1
   Acetyl-CoA + L-Glutamate → N-Acetyl-L-glutamate + Coenzyme A + H+  (cytosol)
   Genes: WP_092655442.1

11. Acetylglutamate kinase, EC 2.7.2.8
   N-Acetyl-L-glutamate + ATP → N-Acetyl-L-glutamyl 5-phosphate + ADP  (cytosol)
   Genes: WP_092655440.1

12. N-acetyl-g-glutamyl-phosphate reductase, EC 1.2.1.38
   N-Acetyl-L-glutamate 5-semialdehyde + Nicotinamide adenine dinucleotide phosphate + Phosphate ⇌ N-Acetyl-L-glutamyl 5-phosphate + H+ + Nicotinamide adenine dinucleotide phosphate - reduced  (cytosol)
   Genes: WP_092657982.1

13. Acetylornithine transaminase, EC 2.6.1.11
   N2-Acetyl-L-ornithine + 2-Oxoglutarate ⇌ N-Acetyl-L-glutamate 5-semialdehyde + L-Glutamate  (cytosol)
   Genes: WP_092655438.1

14. N-acetylornithine deacetylase
   N-Acetyl-L-glutamate 5-semialdehyde + H2O → Acetate + L-Glutamate 5-semialdehyde  (cytosol)
   Genes: WP_092655704.1 or WP_092657884.1

15. L-glutamate 5-semialdehyde dehydratase (spontaneous)
   L-Glutamate 5-semialdehyde → 1-Pyrroline-5-carboxylate + H+ + H2O  (cytosol)
   Genes: none (spontaneous)

16. 1-pyrroline-5-carboxylate dehydrogenase, EC 1.5.1.12
   1-Pyrroline-5-carboxylate + 2 H2O + Nicotinamide adenine dinucleotide → L-Glutamate + H+ + Nicotinamide adenine dinucleotide - reduced  (cytosol)
   Genes: WP_092649973.1 or WP_092651497.1 or WP_092654231.1

17. Glutamate 5-kinase, EC 2.7.2.11
   ATP + L-Glutamate → ADP + L-Glutamate 5-phosphate  (cytosol)
   Genes: WP_092658353.1

18. Glutamate-5-semialdehyde dehydrogenase, EC 1.2.1.41
   L-Glutamate 5-phosphate + H+ + Nicotinamide adenine dinucleotide phosphate - reduced → L-Glutamate 5-semialdehyde + Nicotinamide adenine dinucleotide phosphate + Phosphate  (cytosol)
   Genes: WP_092658351.1

19. Glutamate 5 semialdehyde dehydrogenase, EC 1.2.1.41
   L-Glutamate 5-phosphate + H+ + Nicotinamide adenine dinucleotide - reduced → L-Glutamate 5-semialdehyde + Nicotinamide adenine dinucleotide + Phosphate  (cytosol)
   Genes: WP_092658351.1

20. Pyrroline-5-carboxylate reductase, EC 1.5.1.2
   1-Pyrroline-5-carboxylate + 2 H+ + Nicotinamide adenine dinucleotide phosphate - reduced → Nicotinamide adenine dinucleotide phosphate + L-Proline  (cytosol)
   Genes: WP_092652728.1

21. Proline dehydrogenase, EC 1.5.99.8
   Flavin adenine dinucleotide oxidized + L-Proline → 1-Pyrroline-5-carboxylate + Flavin adenine dinucleotide reduced + H+  (cytosol)
   Genes: WP_092649973.1 or WP_092657503.1

22. Pyrroline-5-carboxylate reductase(nadh), EC 1.5.99.8
   1-Pyrroline-5-carboxylate + 2 H+ + Nicotinamide adenine dinucleotide - reduced → Nicotinamide adenine dinucleotide + L-Proline  (cytosol)
   Genes: WP_092652728.1

23. Gamma-hydroxybutyrate dehydrogenase (NADH), EC 1.1.1.61
   H+ + Nicotinamide adenine dinucleotide - reduced + Succinic semialdehyde ⇌ Gamma-hydroxybutyrate + Nicotinamide adenine dinucleotide  (cytosol)
   Genes: WP_092653428.1

24. Succinate-semialdehyde dehydrogenase (NAD), EC 1.2.1.24
   H2O + Nicotinamide adenine dinucleotide + Succinic semialdehyde → 2 H+ + Nicotinamide adenine dinucleotide - reduced + Succinate  (cytosol)
   Genes: WP_092654844.1 or WP_092655748.1 or (WP_092651519.1 and WP_092653915.1)

25. Succinate-semialdehyde dehydrogenase (NADP), EC 1.2.1.79
   H2O + Nicotinamide adenine dinucleotide phosphate + Succinic semialdehyde → 2 H+ + Nicotinamide adenine dinucleotide phosphate - reduced + Succinate  (cytosol)
   Genes: WP_092651519.1 or WP_092653915.1 or WP_092654844.1 or (WP_092651519.1 and WP_092653915.1)

26. Ornithine cyclodeaminase, EC 4.3.1.12
   Ornithine → Ammonium + L-Proline  (cytosol)
   Genes: WP_092651046.1

27. Ornithine Decarboxylase, EC 4.1.1.17
   H+ + Ornithine → CO2 + Putrescine  (cytosol)
   Genes: WP_092653140.1

28. Ornithine transaminase, EC 2.6.1.13
   2-Oxoglutarate + Ornithine → L-Glutamate + L-Glutamate 5-semialdehyde  (cytosol)
   Genes: WP_092655794.1

29. Aminopeptidase (pro-gly)
   H2O + L-Prolinylglycine → Glycine + L-Proline  (cytosol)
   Genes: WP_092655936.1

30. Carbamoyl-phosphate synthase (glutamine-hydrolysing), EC 6.3.5.5
   2 ATP + L-Glutamine + H2O + Bicarbonate → 2 ADP + Carbamoyl phosphate + L-Glutamate + 2 H+ + Phosphate  (cytosol)
   Genes: WP_092655218.1 or WP_092655219.1

Genes: WP_092654605.1, WP_092654022.1, WP_092655440.1, WP_092655442.1, WP_092655704.1, WP_092657884.1, WP_092655438.1, WP_092658026.1, WP_092657982.1, WP_092655936.1, WP_092653140.1, WP_092655433.1, WP_092655435.1, WP_092655218.1, WP_092655219.1, WP_092658351.1, WP_092653428.1, WP_092658353.1, WP_092655437.1, WP_092651046.1, WP_092655794.1, WP_092649973.1, WP_092651497.1, WP_092654231.1, WP_092652728.1, WP_092657503.1, WP_092654844.1, WP_092655748.1, WP_092651519.1, WP_092653915.1

Subsystem: Arginine and proline metabolism